Protein lipoylation via endogenous pathway in Streptomyces taklimakanensis

Class: Protein modification. Proteins placed by automatic annotation (unreviewed entries).

Sub-pathway: protein N(6)-(lipoyl)lysine from octanoyl-[acyl-carrier-protein]
Step 1 of 2: lipoyl(octanoyl) transferase (EC 2.3.1.181). Genes: lipB (F0L17_06210, A0A6G2B9D2)
  octanoyl-[ACP] + L-lysyl-[protein] = N(6)-octanoyl-L-lysyl-[protein] + holo-[ACP] + H(+) [RHEA:17665]
Step 2 of 2: lipoyl synthase (EC 2.8.1.8). Genes: lipA (F0L17_06215, A0A6G2B8Z5)
  [[Fe-S] cluster scaffold protein carrying a second [4Fe-4S](2+) cluster] + N(6)-octanoyl-L-lysyl-[protein] + 2 oxidized [2Fe-2S]-[ferredoxin] + 2 S-adenosyl-L-methionine + 4 H(+) = [[Fe-S] cluster scaffold protein] + N(6)-[(R)-dihydrolipoyl]-L-lysyl-[protein] + 4 Fe(3+) + 2 hydrogen sulfide + 2 5'-deoxyadenosine + 2 L-methionine + 2 reduced [2Fe-2S]-[ferredoxin] [RHEA:16585]
